Organism: Paraburkholderia franconis. Proteins placed by automatic annotation (unreviewed entries).

Sub-pathway: D-alanine from L-alanine
Step 1 of 1: alanine racemase (EC 5.1.1.1). Genes: alr (GCT13_10065, A0A7X1N8M4), alr (GCT13_26935, A0A7X1NED3)
  L-alanine = D-alanine [RHEA:20249]

Pathway: D-alanine biosynthesis (amino-acid biosynthesis) in Paraburkholderia franconis.
